Carbohydrate metabolism > starch metabolism > degradation > sugar translocation > glucose transporter (GlcT)
Trochodendron aralioides, MapMan bin assignment (PLAZA 5.0)

Identifier: 3.2.3.4.2
Parent bin: Carbohydrate metabolism > starch metabolism > degradation > sugar translocation

Genes assigned to this bin (1):
- TAR622G1003
